# RNA processing > RNA modification > tRNA maturation > tRNA methylation > TRM8-TRM82 tRNA guanine-methyltransferase complex > component TRM82

Organism: Glycine max
Source: MapMan bin assignment (MapMan store resource 533)

Genes assigned to this bin (2):
- LOC100786310 (tRNA (guanine-N(7)-)-methyltransferase non-catalytic subunit wdr4)
- LOC100809122 (tRNA (guanine-N(7)-)-methyltransferase non-catalytic subunit wdr4)

Identifier: 16.2.4.12.3.2
Parent bin: RNA processing > RNA modification > tRNA maturation > tRNA methylation > TRM8-TRM82 tRNA guanine-methyltransferase complex
